Lipopolysaccharide biosynthesis - Agrobacterium salinitolerans
KEGG pathway asal00540
Organism: Agrobacterium salinitolerans (Prokaryotes > Bacteria > Alphaproteobacteria > Agrobacterium)
Genes are placed on KEGG's reference pathway by orthology. The organism may not use every step.
Only part of this genome's gene assignments is listed here.
Class: Metabolism > Glycan biosynthesis and metabolism

[KDO2-lipid A biosynthesis, Raetz pathway, LpxL-LpxM type (module M00060, partly present)]
Step 1: UDP-N-acetyl-alpha-D-glucosamine => UDP-3-O-(3-hydroxytetradecanoyl)-N-acetylglucosamine. (3R)-3-Hydroxytetradecanoyl-[acyl-carrier protein] + UDP-N-acetyl-alpha-D-glucosamine <=> Acyl-carrier protein + UDP-3-O-(3-hydroxytetradecanoyl)-N-acetylglucosamine (R04567, EC 2.3.1.129). Catalysed by UDP-N-acetylglucosamine acyltransferase: lpxA (CFBP5507_05330).
Step 2: UDP-3-O-(3-hydroxytetradecanoyl)-N-acetylglucosamine => UDP-3-O-(3-hydroxytetradecanoyl)-D-glucosamine. UDP-3-O-(3-hydroxytetradecanoyl)-N-acetylglucosamine + H2O <=> UDP-3-O-(3-hydroxytetradecanoyl)-D-glucosamine + Acetate (R04587, EC 3.5.1.108). Catalysed by UDP-3-O-[3-hydroxymyristoyl] N-acetylglucosamine deacetylase: lpxC (CFBP5507_09225).
Step 3: UDP-3-O-(3-hydroxytetradecanoyl)-D-glucosamine => UDP-2,3-bis(3-hydroxytetradecanoyl)glucosamine. UDP-3-O-(3-hydroxytetradecanoyl)-D-glucosamine + (3R)-3-Hydroxytetradecanoyl-[acyl-carrier protein] <=> UDP-2,3-bis(3-hydroxytetradecanoyl)glucosamine + Acyl-carrier protein (R04550, EC 2.3.1.191). Catalysed by UDP-3-O-[3-hydroxymyristoyl] glucosamine N-acyltransferase: lpxD (CFBP5507_05320).
Step 4: UDP-2,3-bis(3-hydroxytetradecanoyl)glucosamine => Lipid X. Reaction R04549.
Step 5: UDP-2,3-bis(3-hydroxytetradecanoyl)glucosamine + Lipid X => Lipid A disaccharide. UDP-2,3-bis(3-hydroxytetradecanoyl)glucosamine + Lipid X <=> UDP + Lipid A disaccharide (R04606, EC 2.4.1.182). Catalysed by lipid-A-disaccharide synthase: lpxB (CFBP5507_05340).
Step 6: Lipid A disaccharide => 2,3,2'3'-Tetrakis(3-hydroxytetradecanoyl)-D-glucosaminyl-1,6-beta-D-glucosamine 1,4'-bisphosphate. ATP + Lipid A disaccharide <=> ADP + 2,3,2'3'-Tetrakis(3-hydroxytetradecanoyl)-D-glucosaminyl-1,6-beta-D-glucosamine 1,4'-bisphosphate (R04657, EC 2.7.1.130). Catalysed by tetraacyldisaccharide 4'-kinase: lpxK (CFBP5507_01685).
Step 7: 2,3,2'3'-Tetrakis(3-hydroxytetradecanoyl)-D-glucosaminyl-1,6-beta-D-glucosamine 1,4'-bisphosphate => 3-Deoxy-D-manno-octulosonyl-lipid IV(A). 2,3,2'3'-Tetrakis(3-hydroxytetradecanoyl)-D-glucosaminyl-1,6-beta-D-glucosamine 1,4'-bisphosphate + CMP-3-deoxy-D-manno-octulosonate <=> 3-Deoxy-D-manno-octulosonyl-lipid IV(A) + CMP (R04658, EC 2.4.99.12). Catalysed by 3-deoxy-D-manno-octulosonic-acid transferase: waaA (CFBP5507_01675).
Step 8: 3-Deoxy-D-manno-octulosonyl-lipid IV(A) => KDO2-lipid IVA. 3-Deoxy-D-manno-octulosonyl-lipid IV(A) + CMP-3-deoxy-D-manno-octulosonate <=> KDO2-lipid IVA + CMP (R05074, EC 2.4.99.13). Catalysed by 3-deoxy-D-manno-octulosonic-acid transferase: waaA.
Step 9: KDO2-lipid IVA => Lauroyl-KDO2-lipid IV(A). Reaction R05146.
Step 10: Lauroyl-KDO2-lipid IV(A) => KDO2-lipid A. Reaction R05075.

[Further reactions]
3-Deoxy-D-manno-octulosonyl-lipid IV(A) + CMP-3-deoxy-D-manno-octulosonate <=> Di[3-deoxy-D-manno-octulosonyl]-lipid IV(A) + CMP (R06285, EC 2.4.99.13). Catalysed by 3-deoxy-D-manno-octulosonic-acid transferase: waaA.
